Organism: Actinoallomurus bryophytorum. Proteins placed by automatic annotation (unreviewed entries).

Sub-pathway: betaine aldehyde from choline (cytochrome c reductase route)
Step 1 of 1: choline dehydrogenase (EC 1.1.99.1). Genes: FB559_4599 (A0A543CPB6)
  choline + A = betaine aldehyde + AH2 [RHEA:17433]

Pathway: betaine biosynthesis via choline pathway (amine and polyamine biosynthesis) in Actinoallomurus bryophytorum.
